# beta-Lactam resistance - Cyclobacterium amurskyense
KEGG pathway camu01501
Organism: Cyclobacterium amurskyense (Prokaryotes > Bacteria > Bacteroidota > Cyclobacterium)
Genes are placed on KEGG's reference pathway by orthology. The organism may not use every step.
Only part of this genome's gene assignments is listed here.
Class: Human Diseases > Drug resistance: antimicrobial

The beta-lactam antibiotics are the most widely used group of antibiotics, which exert their effect by interfering with the structural crosslinking of peptidoglycans in bacterial cell walls. Over the past decades, a rapid increase in the number of beta-lactam-resistant clinical isolates is observed. Bacterial resistance to beta-lactam antibiotics can be achieved by any of the following strategies: producing inactivating enzymes called beta-lactamases, altering the beta-lactam targets of penicillin-binding proteins (PBPs), reducing transport of beta-lactams into the periplasmic space via changes in porins, and using the mechanisms for exclusion of beta-lactams by way of efflux pumps. Resistance may result from intrinsic properties of organisms, through gene mutations, and through plasmid- and transposon-specified genes.

[Interactions and regulation (reference wiring, genes placed by orthology)]
Key: -> activation, -| inhibition, => induced expression, =| repressed expression, --- binding, -+- dissociation, ..> indirect effect, -/- lost interaction, ... state change.
beta-Lactam antibiotics -| CA2015_1052 [mrcA]; CA2015_2664 [ftsI]; the complex of CA2015_3210 [acrB]/CA2015_3898 [acrB] + CA2015_1243 [tolC] group (CA2015_1243 [tolC], CA2015_1447 [tolC], CA2015_2683 [tolC], CA2015_3219 [tolC], CA2015_4097 [tolC], CA2015_4146 [tolC], CA2015_4730 [tolC])
beta-Lactam antibiotics -> CA2015_1303 [blaR1]/CA2015_1428 [blaR1]
CA2015_1303 [blaR1]/CA2015_1428 [blaR1] -| CA2015_0170 [blaI]/CA2015_4925 [blaI]

[Genes]
CA2015_0170: Putative antibiotic resistance-related regulatory protein [K02171]
CA2015_4925: Transcriptional regulator, MecI family [K02171]
CA2015_1303: TonB domain/peptidase M56 domain protein [K02172]
CA2015_1428: Regulatory sensor-transducer, BlaR1/MecR1 family [K02172]
CA2015_2664: Penicillin-binding protein transpeptidase [K03587; EC 3.4.16.4]
CA2015_1052: Glycosyl transferase family 51 [K05366; EC 2.4.99.28, 3.4.16.4]
CA2015_1243: Putative outer membrane protein TolC [K12340]
CA2015_1447: Agglutination protein [K12340]
CA2015_2683: Outer membrane efflux protein [K12340]
CA2015_3219: Outer membrane efflux protein [K12340]
CA2015_4097: Outer membrane efflux protein [K12340]
CA2015_4146: Outer membrane efflux protein [K12340]
CA2015_4730: Putative outer membrane transport\/efflux protein [K12340]
CA2015_3210: RND efflux system, inner membrane transporter CmeB [K18138]
CA2015_3898: Transporter, hydrophobe/amphiphile efflux-1 (HAE1) family [K18138]
